Organism: Homo sapiens
Evidence: text mining, prediction, high-throughput screens or automatic expansion of pathway diagrams; not curated as such by hand

Text-mined or predicted regulation:
E2F4 (Transcription factor E2F4) regulates transcription of [this gene product] [HTRIdb, PAZAR, DoRothEA confidence D; PMID 17531812]
STAT1 (Signal transducer and activator of transcription 1-alpha/beta) induces transcription of [this gene product] [ExTRI, PAZAR, DoRothEA confidence D; PMID 23426369]
Transcription factors without a cited paper, each regulates transcription of [this gene product]: CEBPA [ARACNe-GTEx, PAZAR, DoRothEA confidence D]; CTCF, EGR1, ESR1, FOS, GATA2, GATA3, MITF, SPI1, TAL1, TFAP2C, VDR [PAZAR, DoRothEA confidence D]; E2F2, POU2F1 [RegNetwork, TRED, DoRothEA confidence D]; FOXA1 [HOCOMOCO, PAZAR, DoRothEA confidence C]; HHEX, SOX13 [ReMap, DoRothEA confidence D]; HNF4A [HOCOMOCO, JASPAR, PAZAR, DoRothEA confidence C]

Target: ACSL1
Identifier: P33121
Protein name: Long-chain-fatty-acid--CoA ligase 1